A KEGG organism pathway
Organism: Cyclopterus lumpus (lumpfish) (Eukaryotes > Animals > Fishes > other Teleostei)
Derived from the reference map by orthology, which does not show that the pathway is active here.

Interactions and regulation (reference wiring, genes placed by orthology):
Key: -> activation, -| inhibition, => induced expression, =| repressed expression, --- binding, -+- dissociation, ..> indirect effect, -/- lost interaction, ... state change.
elf2b group (elf2b, elf1, 117737534 [ELF1_2_4], 117746466 [ELF1_2_4]) => casp7/117740104 [CASP7]
prdx4 -| xiap
xiap -| casp7/117740104 [CASP7]; traf4a
casp7/117740104 [CASP7] -| btf3l4 group (btf3l4, btf3, 117735842 [EGD1], 117746993 [EGD1]); lmnb2/lmnb1; eif5; parp1
traf4a -> map3k5/si:ch211-1i11.3
map3k5/si:ch211-1i11.3 -> mapk9 group (mapk9, mapk10, mapk8a, mapk8b) (indirect effect)
mapk9 group -> june/jun (phosphorylation)
june/jun => dusp10
dusp10 -| mapk9 group
eif2ak3 -> atf4a/atf4b
atf4a/atf4b -| xiap (repression)
117751278 [HTRA2] -| xiap
casp8/casp10/117746199 [CASP8] -> casp7/117740104 [CASP7]
egfra/117749501 [EGFR] -> kras/zgc:55558
kras/zgc:55558 -> braf
braf -> mapk3/mapk1
the complex of stk3 + sav1 + lats1/lats2 -| xiap (repression)
atm -> tp63
atr -> tp63
traf6 -> the complex of tab2 + map3k7/117751516 [MAP3K7]
map3k7/117751516 [MAP3K7] -> map2k7 (phosphorylation)
map2k7 -> mapk9 group (phosphorylation)

Genes:
btf3l4 (117730132): nascent polypeptide-associated complex subunit beta [K01527]
117735842: nascent polypeptide-associated complex subunit beta [K01527]
btf3 (117740240): nascent polypeptide-associated complex subunit beta [K01527]
117746993: nascent polypeptide-associated complex subunit beta [K01527]
apaf1 (117726060): apoptotic protease-activating factor 1 isoform X1 [K02084]
boka (117730076): Bcl-2-related ovarian killer protein [K02561]
117747125: Bcl-2-related ovarian killer protein [K02561]
traf6 (117749526): TNF receptor-associated factor 6 [K03175; EC 2.3.2.27]
eif5 (117751196): translation initiation factor 5 [K03262]
prdx4 (117743095): peroxiredoxin 2/4 [K03386; EC 1.11.1.24]
egfra (117746810): epidermal growth factor receptor [K04361; EC 2.7.10.1]
117749501: melanoma receptor tyrosine-protein kinase-like isoform X1 [K04361; EC 2.7.10.1]
braf (117725940): serine/threonine-protein kinase B-raf isoform X1 [K04365; EC 2.7.11.1]
mapk3 (117735491): mitogen-activated protein kinase 3 [K04371; EC 2.7.11.24]
mapk1 (117736137): mitogen-activated protein kinase 1 [K04371; EC 2.7.11.24]
atf4a (117730854): cyclic AMP-dependent transcription factor ATF-4 [K04374]
atf4b (117735515): activating transcription factor 4b [K04374]
117740104: caspase 7 [K04397; EC 3.4.22.60]
casp7 (117748561): caspase-7 [K04397; EC 3.4.22.60]
casp8 (117746198): caspase-8 [K04398; EC 3.4.22.61]
117746199: caspase 8 [K04398; EC 3.4.22.61]
casp10 (117750208): caspase-8 isoform X1 [K04398; EC 3.4.22.61]
tab2 (117727088): TGF-beta-activated kinase 1 and MAP3K7-binding protein 2 isoform X1 [K04404]
stk3 (117738685): serine/threonine-protein kinase 3 isoform X1 [K04412]
map3k5 (117727038): mitogen-activated protein kinase kinase kinase 5 [K04426; EC 2.7.11.25]
si:ch211-1i11.3 (117745695): LOW QUALITY PROTEIN: mitogen-activated protein kinase kinase kinase 5 [K04426; EC 2.7.11.25]
map3k7 (117727180): mitogen-activated protein kinase kinase kinase 7 isoform X1 [K04427; EC 2.7.11.25]
117751516: mitogen-activated protein kinase kinase kinase 7-like [K04427; EC 2.7.11.25]
map2k7 (117735363): dual specificity mitogen-activated protein kinase kinase 7 isoform X1 [K04431; EC 2.7.12.2]
mapk9 (117737372): mitogen-activated protein kinase 9 [K04440; EC 2.7.11.24]
mapk10 (117740127): mitogen-activated protein kinase 10 isoform X1 [K04440; EC 2.7.11.24]
mapk8a (117743832): mitogen-activated protein kinase 8 isoform X1 [K04440; EC 2.7.11.24]
mapk8b (117748413): mitogen-activated protein kinase 8 isoform X1 [K04440; EC 2.7.11.24]
june (117740649): junE proto-oncogene, AP-1 transcription factor subunit [K04448]
jun (117746578): transcription factor AP-1 [K04448]
xiap (117737091): E3 ubiquitin-protein ligase XIAP isoform X1 [K04725; EC 2.3.2.27]
aifm1 (117742701): apoptosis-inducing factor 1, mitochondrial isoform X1 [K04727; EC 1.-.-.-]
atm (117741262): serine-protein kinase ATM isoform X1 [K04728; EC 2.7.11.1]
tspo (117730751): translocator protein [K05770]
atr (117751082): serine/threonine-protein kinase ATR [K06640; EC 2.7.11.1]
lmnb2 (117729234): lamin-B2 [K07611]
lmnb1 (117740752): lamin-B1 [K07611]
kras (117731941): GTPase KRas isoform X1 [K07827]
zgc:55558 (117735017): GTPase HRas [K07827]
rhot1b (117734605): mitochondrial Rho GTPase 1 [K07870; EC 3.6.5.-]
rhot1a (117734838): mitochondrial Rho GTPase 1 [K07870; EC 3.6.5.-]
117751278: HtrA serine peptidase 2 [K08669; EC 3.4.21.108]
117739467: cytochrome c [K08738]
117744473: cytochrome c [K08738]
117750947: cytochrome c [K08738]
lats1 (117727339): serine/threonine-protein kinase LATS1 isoform X1 [K08791; EC 2.7.11.1]
lats2 (117750516): serine/threonine-protein kinase LATS2 isoform X1 [K08791; EC 2.7.11.1]
eif2ak3 (117751315): eukaryotic translation initiation factor 2-alpha kinase 3 [K08860; EC 2.7.11.1]
elf2b (117729684): ETS-related transcription factor Elf-2b isoform X1 [K09428]
117737534: ETS-related transcription factor Elf-2-like isoform X1 [K09428]
elf1 (117737920): ETS-related transcription factor Elf-1 isoform X1 [K09428]
117746466: LOW QUALITY PROTEIN: ETS-related transcription factor Elf-1-like [K09428]
traf4a (117741943): TNF receptor-associated factor 4 [K09848]
tp63 (117729694): tumor protein 63 isoform X1 [K10149]
birc6 (117743977): baculoviral IAP repeat-containing protein 6 isoform X1 [K10586; EC 2.3.2.23]
sav1 (117725286): scaffold protein salvador [K16686]
117725943: dynamin-1-like protein isoform X1 [K17065; EC 3.6.5.5]
dnm1l (117732080): dynamin-1-like protein isoform X1 [K17065; EC 3.6.5.5]
si:dkey-32e23.4 (117736224): dynamin-1-like protein isoform X1 [K17065; EC 3.6.5.5]
dusp10 (117727840): dual specificity protein phosphatase 10 [K20216; EC 3.1.3.16, 3.1.3.48]
parp1 (117727663): poly [ADP-ribose] polymerase 1 [K24070; EC 2.4.2.30]

This pathway is Apoptosis - fly - Cyclopterus lumpus (lumpfish).
KEGG pathway clum04214
Class: Cellular Processes > Cell growth and death
